Organism: Pseudarthrobacter enclensis. Proteins placed by automatic annotation (unreviewed entries).

Sub-pathway: L-kynurenine from L-tryptophan
Step 1 of 2: tryptophan 2,3-dioxygenase (EC 1.13.11.11). Genes: kynA (AS031_16010, A0A0V8IDD3)
  L-tryptophan + O2 = N-formyl-L-kynurenine [RHEA:24536]

Pathway: L-tryptophan degradation via kynurenine pathway (amino-acid degradation) in Pseudarthrobacter enclensis.
